One subsystem of EMBL GEMs Streptomyces varsoviensis NRRL ISP 5346, a genome-scale metabolic model of Streptomyces varsoviensis NRRL ISP 5346: 127 reactions and 63 genes.
The model file names no subsystems; reactions are grouped by the subsystem or pathway that their identifiers have in BiGG, VMH, KEGG or MetaCyc, so a group may be only a fragment of its pathway.

1. 3-oxoacyl-[acyl-carrier-protein] reductase (n-C4:0), EC 1.1.1.100
   Acetoacetyl-ACP + H+ + NADPH <=> (3R)-3-Hydroxyacyl-[acyl-carrier protein] + NADP+  (cytosol)
   Genes: WP_030874489.1 or WP_030876125.1 or WP_030879790.1 or WP_030884152.1 or WP_030887518.1

2. 3-hydroxyacyl-[acyl-carrier-protein] dehydratase (n-C4:0), EC 4.2.1.58
   (3R)-3-Hydroxyacyl-[acyl-carrier protein] => But-2-enoyl-[acyl-carrier protein] + H2O  (cytosol)

3. Enoyl-[acyl-carrier-protein] reductase (NADH) (n-C4:0), EC 2.3.1.-
   But-2-enoyl-[acyl-carrier protein] + H+ + NADH => Butyryl-ACP (n-C4:0ACP) + NAD+  (cytosol)
   Genes: WP_030879898.1

4. 3-oxoacyl-[acyl-carrier-protein] synthase (n-C6:0), EC 2.3.1.86
   Butyryl-ACP (n-C4:0ACP) + H+ + Malonyl-[acyl-carrier protein] => 3-Oxohexanoyl-[acyl-carrier protein] + Acyl carrier protein + CO2  (cytosol)
   Genes: WP_030876440.1 or WP_030885444.1 or WP_048832186.1

5. 3-oxoacyl-[acyl-carrier-protein] reductase (n-C6:0), EC 2.3.1.86
   3-Oxohexanoyl-[acyl-carrier protein] + H+ + NADPH <=> (R)-3-Hydroxyhexanoyl-[acyl-carrier protein] + NADP+  (cytosol)
   Genes: WP_030874489.1 or WP_030876125.1 or WP_030879790.1 or WP_030884152.1 or WP_030887518.1

6. 3-hydroxyacyl-[acyl-carrier-protein] dehydratase (n-C6:0), EC 4.2.1.59
   (R)-3-Hydroxyhexanoyl-[acyl-carrier protein] => H2O + Trans-Hex-2-enoyl-[acyl-carrier protein]  (cytosol)

7. Enoyl-[acyl-carrier-protein] reductase (NADH) (n-C6:0), EC 2.3.1.-
   H+ + NADH + Trans-Hex-2-enoyl-[acyl-carrier protein] => Hexanoyl-ACP (n-C6:0ACP) + NAD+  (cytosol)
   Genes: WP_030879898.1

8. 3-oxoacyl-[acyl-carrier-protein] synthase (n-C8:0), EC 2.3.1.86
   H+ + Hexanoyl-ACP (n-C6:0ACP) + Malonyl-[acyl-carrier protein] => 3-Oxooctanoyl-[acyl-carrier protein] + Acyl carrier protein + CO2  (cytosol)
   Genes: WP_030876440.1 or WP_030885444.1 or WP_048832186.1

9. 3-oxoacyl-[acyl-carrier-protein] reductase (n-C8:0), EC 2.3.1.86
   3-Oxooctanoyl-[acyl-carrier protein] + H+ + NADPH <=> (R)-3-Hydroxyoctanoyl-[acyl-carrier protein] + NADP+  (cytosol)
   Genes: WP_030874489.1 or WP_030876125.1 or WP_030879790.1 or WP_030884152.1 or WP_030887518.1

10. 3-hydroxyacyl-[acyl-carrier-protein] dehydratase (n-C8:0), EC 4.2.1.59
   (R)-3-Hydroxyoctanoyl-[acyl-carrier protein] => H2O + Trans-Oct-2-enoyl-[acyl-carrier protein]  (cytosol)

11. Enoyl-[acyl-carrier-protein] reductase (NADH) (n-C8:0), EC 2.3.1.-
   H+ + NADH + Trans-Oct-2-enoyl-[acyl-carrier protein] => NAD+ + Octanoyl-ACP (n-C8:0ACP)  (cytosol)
   Genes: WP_030879898.1

12. 3-oxoacyl-[acyl-carrier-protein] synthase (n-C10:0), EC 2.3.1.86
   H+ + Malonyl-[acyl-carrier protein] + Octanoyl-ACP (n-C8:0ACP) => 3-Oxodecanoyl-[acyl-carrier protein] + Acyl carrier protein + CO2  (cytosol)
   Genes: WP_030876440.1 or WP_030885444.1 or WP_048832186.1

13. 3-oxoacyl-[acyl-carrier-protein] reductase (n-C10:0), EC 2.3.1.86
   3-Oxodecanoyl-[acyl-carrier protein] + H+ + NADPH <=> (R)-3-Hydroxydecanoyl-[acyl-carrier protein] + NADP+  (cytosol)
   Genes: WP_030874489.1 or WP_030876125.1 or WP_030879790.1 or WP_030884152.1 or WP_030887518.1

14. 3-hydroxyacyl-[acyl-carrier-protein] dehydratase (n-C10:0), EC 4.2.1.59
   (R)-3-Hydroxydecanoyl-[acyl-carrier protein] => H2O + Trans-Dec-2-enoyl-[acyl-carrier protein]  (cytosol)

15. Enoyl-[acyl-carrier-protein] reductase (NADH) (n-C10:0), EC 2.3.1.-
   H+ + NADH + Trans-Dec-2-enoyl-[acyl-carrier protein] => Decanoyl-ACP (n-C10:0ACP) + NAD+  (cytosol)
   Genes: WP_030879898.1

16. 3-oxoacyl-[acyl-carrier-protein] synthase (n-C12:0), EC 2.3.1.86
   Decanoyl-ACP (n-C10:0ACP) + H+ + Malonyl-[acyl-carrier protein] => 3-Oxododecanoyl-[acyl-carrier protein] + Acyl carrier protein + CO2  (cytosol)
   Genes: WP_030876440.1 or WP_030885444.1 or WP_048832186.1

17. 3-oxoacyl-[acyl-carrier-protein] reductase (n-C12:0), EC 2.3.1.86
   3-Oxododecanoyl-[acyl-carrier protein] + H+ + NADPH <=> (R)-3-Hydroxydodecanoyl-[acyl-carrier protein] + NADP+  (cytosol)
   Genes: WP_030874489.1 or WP_030876125.1 or WP_030879790.1 or WP_030884152.1 or WP_030887518.1

18. 3-hydroxyacyl-[acyl-carrier-protein] dehydratase (n-C12:0), EC 4.2.1.59
   (R)-3-Hydroxydodecanoyl-[acyl-carrier protein] => H2O + Trans-Dodec-2-enoyl-[acyl-carrier protein]  (cytosol)

19. Enoyl-[acyl-carrier-protein] reductase (NADH) (n-C12:0), EC 2.3.1.-
   H+ + NADH + Trans-Dodec-2-enoyl-[acyl-carrier protein] => Dodecanoyl-ACP (n-C12:0ACP) + NAD+  (cytosol)
   Genes: WP_030879898.1

20. 3-oxoacyl-[acyl-carrier-protein] synthase (n-C14:0), EC 2.3.1.86
   Dodecanoyl-ACP (n-C12:0ACP) + H+ + Malonyl-[acyl-carrier protein] => 3-Oxotetradecanoyl-[acyl-carrier protein] + Acyl carrier protein + CO2  (cytosol)
   Genes: WP_030876440.1 or WP_030885444.1 or WP_048832186.1

21. 3-oxoacyl-[acyl-carrier-protein] reductase (n-C14:0), EC 2.3.1.86
   3-Oxotetradecanoyl-[acyl-carrier protein] + H+ + NADPH <=> (R)-3-Hydroxytetradecanoyl-[acyl-carrier protein] + NADP+  (cytosol)
   Genes: WP_030874489.1 or WP_030876125.1 or WP_030879790.1 or WP_030884152.1 or WP_030887518.1

22. 3-hydroxyacyl-[acyl-carrier-protein] dehydratase (n-C14:0), EC 4.2.1.59
   (R)-3-Hydroxytetradecanoyl-[acyl-carrier protein] => H2O + Trans-Tetradec-2-enoyl-[acyl-carrier protein]  (cytosol)

23. Enoyl-[acyl-carrier-protein] reductase (NADH) (n-C14:0), EC 2.3.1.-
   H+ + NADH + Trans-Tetradec-2-enoyl-[acyl-carrier protein] => Myristoyl-ACP (n-C14:0ACP) + NAD+  (cytosol)
   Genes: WP_030879898.1

24. 3-oxoacyl-[acyl-carrier-protein] synthase (n-C16:0), EC 2.3.1.86
   H+ + Malonyl-[acyl-carrier protein] + Myristoyl-ACP (n-C14:0ACP) => 3-Oxohexadecanoyl-[acyl-carrier protein] + Acyl carrier protein + CO2  (cytosol)
   Genes: WP_030876440.1 or WP_030885444.1 or WP_048832186.1

25. 3-oxoacyl-[acyl-carrier-protein] reductase (n-C16:0), EC 2.3.1.86
   3-Oxohexadecanoyl-[acyl-carrier protein] + H+ + NADPH <=> R-3-hydroxypalmitoyl-[acyl-carrier protein] + NADP+  (cytosol)
   Genes: WP_030874489.1 or WP_030876125.1 or WP_030879790.1 or WP_030884152.1 or WP_030887518.1

26. 3-hydroxyacyl-[acyl-carrier-protein] dehydratase (n-C16:0), EC 4.2.1.59
   R-3-hydroxypalmitoyl-[acyl-carrier protein] => H2O + Trans-Hexadec-2-enoyl-[acyl-carrier protein]  (cytosol)

27. Enoyl-[acyl-carrier-protein] reductase (NADH) (n-C16:0), EC 1.3.1.9
   H+ + NADH + Trans-Hexadec-2-enoyl-[acyl-carrier protein] => NAD+ + Palmitoyl-ACP (n-C16:0ACP)  (cytosol)
   Genes: WP_030879898.1

28. 3-oxoacyl-[acyl-carrier-protein] synthase (n-C18:0), EC 2.3.1.41
   H+ + Malonyl-[acyl-carrier protein] + Palmitoyl-ACP (n-C16:0ACP) => 3-Oxooctadecanoyl-[acyl-carrier protein] + Acyl carrier protein + CO2  (cytosol)
   Genes: WP_030876440.1 or WP_030885444.1 or WP_048832186.1

29. 3-oxoacyl-[acyl-carrier-protein] reductase (n-C18:0), EC 1.1.1.100
   3-Oxooctadecanoyl-[acyl-carrier protein] + H+ + NADPH <=> (R)-3-Hydroxyoctadecanoyl-[acyl-carrier protein] + NADP+  (cytosol)
   Genes: WP_030874489.1 or WP_030876125.1 or WP_030879790.1 or WP_030884152.1 or WP_030887518.1

30. 3-hydroxyacyl-[acyl-carrier-protein] dehydratase (n-C18:0), EC 4.2.1.61
   (R)-3-Hydroxyoctadecanoyl-[acyl-carrier protein] => H2O + Trans-octadec-2-enoyl-[acyl-carrier protein]  (cytosol)

31. Enoyl-[acyl-carrier-protein] reductase (NADH) (n-C18:0), EC 1.3.1.9
   H+ + NADH + Trans-octadec-2-enoyl-[acyl-carrier protein] => NAD+ + Octadecanoyl-ACP (n-C18:0ACP)  (cytosol)
   Genes: WP_030879898.1

32. Acyl-[acyl-carrier-protein] synthetase (n-C14:0), EC 6.2.1.20
   Acyl carrier protein + ATP + Tetradecanoate (n-C14:0) => AMP + Myristoyl-ACP (n-C14:0ACP) + Diphosphate  (cytosol)
   Genes: WP_048831477.1 or WP_078643558.1

33. Fatty-acyl-ACP hydrolase, EC 3.1.2.14
   H2O + Myristoyl-ACP (n-C14:0ACP) => Acyl carrier protein + H+ + Tetradecanoate (n-C14:0)  (cytosol)
   Genes: WP_030883169.1 and WP_048831829.1

34. Acyl-[acyl-carrier-protein] synthetase  (n-C14:1), EC 6.2.1.20
   Acyl carrier protein + ATP + Tetradecenoate (n-C14:1) => AMP + Diphosphate + Cis-tetradec-7-enoyl-[acyl-carrier protein] (n-C14:1)  (cytosol)
   Genes: WP_048831477.1 or WP_078643558.1

35. 3-oxoacyl-[acyl-carrier-protein] synthase (n-C16:1), EC 2.3.1.41
   H+ + Malonyl-[acyl-carrier protein] + Cis-tetradec-7-enoyl-[acyl-carrier protein] (n-C14:1) => 3-oxo-cis-palm-9-eoyl-[acyl-carrier protein] + Acyl carrier protein + CO2  (cytosol)
   Genes: WP_030876440.1 or WP_030885444.1 or WP_048832186.1

36. 3-oxoacyl-[acyl-carrier-protein] reductase (n-C16:1), EC 1.1.1.100
   3-oxo-cis-palm-9-eoyl-[acyl-carrier protein] + H+ + NADPH => (R)-3-hydroxy-cis-palm-9-eoyl-[acyl-carrier protein] + NADP+  (cytosol)
   Genes: WP_030874489.1 or WP_030876125.1 or WP_030879790.1 or WP_030884152.1 or WP_030887518.1

37. 3-hydroxyacyl-[acyl-carrier-protein] dehydratase (n-C16:1), EC 4.2.1.61
   (R)-3-hydroxy-cis-palm-9-eoyl-[acyl-carrier protein] => H2O + Trans-3-cis-9-palmitoleoyl-[acyl-carrier protein]  (cytosol)

38. Enoyl-[acyl-carrier-protein] reductase (NADH) (n-C16:1), EC 1.3.1.9
   H+ + NADH + Trans-3-cis-9-palmitoleoyl-[acyl-carrier protein] => Cis-hexadec-9-enoyl-[acyl-carrier protein] (n-C16:1) + NAD+  (cytosol)
   Genes: WP_030879898.1

39. 3-oxoacyl-[acyl-carrier-protein] synthase (n-C18:1), EC 2.3.1.179
   H+ + Cis-hexadec-9-enoyl-[acyl-carrier protein] (n-C16:1) + Malonyl-[acyl-carrier protein] => 3-oxo-cis-vacc-11-enoyl-[acyl-carrier protein] + Acyl carrier protein + CO2  (cytosol)
   Genes: WP_030876440.1 or WP_030885444.1 or WP_048832186.1

40. 3-oxoacyl-[acyl-carrier-protein] reductase (n-C18:1), EC 1.1.1.100
   3-oxo-cis-vacc-11-enoyl-[acyl-carrier protein] + H+ + NADPH => (R)-3-hydroxy-cis-vacc-11-enoyl-[acyl-carrier protein] + NADP+  (cytosol)
   Genes: WP_030874489.1 or WP_030876125.1 or WP_030879790.1 or WP_030884152.1 or WP_030887518.1

41. 3-hydroxyacyl-[acyl-carrier-protein] dehydratase (n-C18:1), EC 4.2.1.61
   (R)-3-hydroxy-cis-vacc-11-enoyl-[acyl-carrier protein] => H2O + Trans-3-cis-11-vacceoyl-[acyl-carrier protein]  (cytosol)

42. Enoyl-[acyl-carrier-protein] reductase (NADH) (n-C18:1), EC 1.3.1.9
   H+ + NADH + Trans-3-cis-11-vacceoyl-[acyl-carrier protein] => NAD+ + Cis-octadec-11-enoyl-[acyl-carrier protein] (n-C18:1)  (cytosol)
   Genes: WP_030879898.1

43. Acyl-[acyl-carrier-protein] synthetase  (n-C16:0), EC 6.2.1.20
   Acyl carrier protein + ATP + Hexadecanoate (n-C16:0) => AMP + Palmitoyl-ACP (n-C16:0ACP) + Diphosphate  (cytosol)
   Genes: WP_048831477.1 or WP_078643558.1

44. Fatty-acyl-ACP hydrolase, EC 3.1.2.14
   H2O + Palmitoyl-ACP (n-C16:0ACP) => Acyl carrier protein + H+ + Hexadecanoate (n-C16:0)  (cytosol)
   Genes: WP_030883169.1 and WP_048831829.1

45. Acyl-[acyl-carrier-protein] synthetase  (n-C16:1)
   Acyl carrier protein + ATP + Hexadecenoate (n-C16:1) => AMP + Cis-hexadec-9-enoyl-[acyl-carrier protein] (n-C16:1) + Diphosphate  (cytosol)
   Genes: WP_048831477.1 or WP_078643558.1

46. Fatty-acyl-ACP hydrolase, EC 3.1.2.14
   H2O + Cis-hexadec-9-enoyl-[acyl-carrier protein] (n-C16:1) => Acyl carrier protein + H+ + Hexadecenoate (n-C16:1)  (cytosol)
   Genes: WP_030883169.1 and WP_048831829.1

47. Acyl-[acyl-carrier-protein] synthetase  (n-C18:1)
   Acyl carrier protein + ATP + Octadecenoate (n-C18:1) => AMP + Cis-octadec-11-enoyl-[acyl-carrier protein] (n-C18:1) + Diphosphate  (cytosol)
   Genes: WP_048831477.1 or WP_078643558.1

48. Acyl-[acyl-carrier-protein] synthetase  (n-C18:0), EC 6.2.1.20
   Acyl carrier protein + ATP + Octadecanoate (n-C18:0) => AMP + Octadecanoyl-ACP (n-C18:0ACP) + Diphosphate  (cytosol)
   Genes: WP_048831477.1 or WP_078643558.1

49. Acyl-[acyl-carrier-protein] synthetase  (n-C12:0), EC 6.2.1.
   Acyl carrier protein + ATP + Dodecanoate (n-C12:0) => AMP + Dodecanoyl-ACP (n-C12:0ACP) + Diphosphate  (cytosol)
   Genes: WP_048831477.1 or WP_078643558.1

50. Fatty-acyl-ACP hydrolase, EC 3.1.2.21
   Dodecanoyl-ACP (n-C12:0ACP) + H2O => Acyl carrier protein + Dodecanoate (n-C12:0) + H+  (cytosol)
   Genes: WP_030883169.1 and WP_048831829.1

51. Acyl-[acyl-carrier-protein] synthetase  (n-C10:0), EC 6.2.1.20
   Acyl carrier protein + ATP + Decanoate (n-C10:0) => AMP + Decanoyl-ACP (n-C10:0ACP) + Diphosphate  (cytosol)
   Genes: WP_048831477.1 or WP_078643558.1

52. Acyl-[acyl-carrier-protein] synthetase  (n-C8:0), EC 6.2.1.
   Acyl carrier protein + ATP + Octanoate (n-C8:0) => AMP + Octanoyl-ACP (n-C8:0ACP) + Diphosphate  (cytosol)
   Genes: WP_048831477.1 or WP_078643558.1

53. Fatty-acyl-ACP hydrolase, EC 3.1.2.14
   H2O + Cis-tetradec-7-enoyl-[acyl-carrier protein] (n-C14:1) => Acyl carrier protein + H+ + Tetradecenoate (n-C14:1)  (cytosol)
   Genes: WP_030883169.1 and WP_048831829.1

54. Trans-2-decenoyl-ACP isomerase
   Trans-Dec-2-enoyl-[acyl-carrier protein] <=> Cis-dec-3-enoyl-[acyl-carrier protein] (n-C10:1)  (cytosol)

55. 3-oxoacyl-[acyl-carrier-protein] synthase (n-C12:1), EC 2.3.1.41
   Cis-dec-3-enoyl-[acyl-carrier protein] (n-C10:1) + H+ + Malonyl-[acyl-carrier protein] => 3-oxo-cis-dodec-5-enoyl-[acyl-carrier protein] + Acyl carrier protein + CO2  (cytosol)
   Genes: WP_030876440.1 or WP_030885444.1 or WP_048832186.1

56. 3-oxoacyl-[acyl-carrier-protein] reductase (n-C12:1), EC 1.1.1.100
   3-oxo-cis-dodec-5-enoyl-[acyl-carrier protein] + H+ + NADPH => (R)-3-hydroxy-cis-dodec-5-enoyl-[acyl-carrier protein] + NADP+  (cytosol)
   Genes: WP_030874489.1 or WP_030876125.1 or WP_030879790.1 or WP_030884152.1 or WP_030887518.1

57. 3-hydroxyacyl-[acyl-carrier-protein] dehydratase (n-C12:1), EC 4.2.1.61
   (R)-3-hydroxy-cis-dodec-5-enoyl-[acyl-carrier protein] => H2O + Trans-3-cis-5-dodecenoyl-[acyl-carrier protein]  (cytosol)

58. Enoyl-[acyl-carrier-protein] reductase (NADH) (n-C12:1), EC 1.3.1.9
   H+ + NADH + Trans-3-cis-5-dodecenoyl-[acyl-carrier protein] => Cis-dodec-5-enoyl-[acyl-carrier protein] (n-C12:1) + NAD+  (cytosol)
   Genes: WP_030879898.1

59. 3-oxoacyl-[acyl-carrier-protein] synthase (n-C14:1), EC 2.3.1.41
   Cis-dodec-5-enoyl-[acyl-carrier protein] (n-C12:1) + H+ + Malonyl-[acyl-carrier protein] => 3-oxo-cis-myristol-7-eoyl-[acyl-carrier protein] + Acyl carrier protein + CO2  (cytosol)
   Genes: WP_030876440.1 or WP_030885444.1 or WP_048832186.1

60. 3-oxoacyl-[acyl-carrier-protein] reductase (n-C14:1), EC 1.1.1.100
   3-oxo-cis-myristol-7-eoyl-[acyl-carrier protein] + H+ + NADPH => (R)-3-hydroxy-cis-myristol-7-eoyl-[acyl-carrier protein] + NADP+  (cytosol)
   Genes: WP_030874489.1 or WP_030876125.1 or WP_030879790.1 or WP_030884152.1 or WP_030887518.1

61. 3-hydroxyacyl-[acyl-carrier-protein] dehydratase (n-C14:1), EC 4.2.1.61
   (R)-3-hydroxy-cis-myristol-7-eoyl-[acyl-carrier protein] => H2O + Trans-3-cis-7-myristoleoyl-[acyl-carrier protein]  (cytosol)

62. Enoyl-[acyl-carrier-protein] reductase (NADH) (n-C14:1), EC 1.3.1.9
   H+ + NADH + Trans-3-cis-7-myristoleoyl-[acyl-carrier protein] => NAD+ + Cis-tetradec-7-enoyl-[acyl-carrier protein] (n-C14:1)  (cytosol)
   Genes: WP_030879898.1

63. D-alanine-D-alanine ligase (reversible), EC 6.3.2.4
   2 D-Alanine + ATP <=> ADP + D-Alanyl-D-alanine + H+ + Phosphate  (cytosol)
   Genes: WP_030878858.1 or WP_030884848.1 or WP_078644969.1

64. UDP-N-acetylmuramoyl-L-alanyl-D-glutamyl-meso-2,6-diaminopimeloyl-D-alanyl-D-alanine synthetase, EC 6.3.2.10
   D-Alanyl-D-alanine + ATP + UDP-N-acetylmuramoyl-L-alanyl-D-gamma-glutamyl-meso-2,6-diaminopimelate => ADP + H+ + Phosphate + UDP-N-acetylmuramoyl-L-alanyl-D-glutamyl-meso-2,6-diaminopimeloyl-D-alanyl-D-alanine  (cytosol)
   Genes: WP_030883562.1

65. Phospho-N-acetylmuramoyl-pentapeptide-transferase (meso-2,6-diaminopimelate), EC 2.7.8.13
   Undecaprenyl phosphate + UDP-N-acetylmuramoyl-L-alanyl-D-glutamyl-meso-2,6-diaminopimeloyl-D-alanyl-D-alanine => Undecaprenyl-diphospho-N-acetylmuramoyl-L-alanyl-D-glutamyl-meso-2,6-diaminopimeloyl-D-alanyl-D-alanine + UMP  (cytosol)
   Genes: WP_030883560.1

66. UDP-N-acetylglucosamine-N-acetylmuramyl-(pentapeptide)pyrophosphoryl-undecaprenol N-acetylglucosamine transferase, EC 2.4.1.227
   UDP-N-acetyl-D-glucosamine + Undecaprenyl-diphospho-N-acetylmuramoyl-L-alanyl-D-glutamyl-meso-2,6-diaminopimeloyl-D-alanyl-D-alanine => H+ + Undecaprenyl-diphospho-N-acetylmuramoyl-(N-acetylglucosamine)-L-ala-D-glu-meso-2,6-diaminopimeloyl-D-ala-D-ala + UDP  (cytosol)
   Genes: WP_030883548.1

67. PBP substrate translocator
   Undecaprenyl-diphospho-N-acetylmuramoyl-(N-acetylglucosamine)-L-ala-D-glu-meso-2,6-diaminopimeloyl-D-ala-D-ala [cytosol] <=> Undecaprenyl-diphospho-N-acetylmuramoyl-(N-acetylglucosamine)-L-ala-D-glu-meso-2,6-diaminopimeloyl-D-ala-D-ala [extracellular space]
   Genes: WP_030874891.1

68. Murein polymerizing transglycosylase 2 (three linked units)
   Two linked disacharide pentapeptide murein units (uncrosslinked, middle of chain) + Undecaprenyl-diphospho-N-acetylmuramoyl-(N-acetylglucosamine)-L-ala-D-glu-meso-2,6-diaminopimeloyl-D-ala-D-ala => H+ + Three linked disacharide pentapeptide murein units (uncrosslinked, middle of chain) + Undecaprenyl diphosphate  (extracellular space)
   Genes: WP_030877987.1

69. Murein crosslinking transpeptidase 1A:(A2pm->D-ala) (periplasm)
   Three linked disacharide pentapeptide murein units (uncrosslinked, middle of chain) => 2 D-Alanine + Three disacharide linked murein units (pentapeptide crosslinked tetrapeptide (A2pm->D-ala) tetrapeptide corsslinked tetrapeptide (A2pm->D-ala)) (middle of chain)  (extracellular space)
   Genes: WP_030877987.1

70. Murein D,D-carboxypeptidase (murein5px4px4p) (periplasm), EC 3.4.16.4
   H2O + Three disacharide linked murein units (pentapeptide crosslinked tetrapeptide (A2pm->D-ala) tetrapeptide corsslinked tetrapeptide (A2pm->D-ala)) (middle of chain) => D-Alanine + Three disacharide linked murein units (tetrapeptide crosslinked tetrapeptide (A2pm->D-ala) & tetrapeptide corsslinked tetrapeptide (A2pm->D-ala)) (middle of chain)  (extracellular space)
   Genes: WP_078644799.1

71. Murein polymerizing transglycosylase
   2 Undecaprenyl-diphospho-N-acetylmuramoyl-(N-acetylglucosamine)-L-ala-D-glu-meso-2,6-diaminopimeloyl-D-ala-D-ala => 2 H+ + Two linked disacharide pentapeptide murein units (uncrosslinked, middle of chain) + 2 Undecaprenyl diphosphate  (extracellular space)
   Genes: WP_030877987.1

72. Murein crosslinking transpeptidase 1A:(A2pm->D-ala) (periplasm)
   Two linked disacharide pentapeptide murein units (uncrosslinked, middle of chain) => D-Alanine + Two disacharide linked murein units, pentapeptide crosslinked tetrapeptide (A2pm->D-ala) (middle of chain)  (extracellular space)
   Genes: WP_030877987.1

73. Murein D,D-carboxypeptidase (murein5px4p) (periplasm), EC 3.4.16.4
   H2O + Two disacharide linked murein units, pentapeptide crosslinked tetrapeptide (A2pm->D-ala) (middle of chain) => D-Alanine + Two disacharide linked murein units, tetrapeptide corsslinked tetrapeptide (A2pm->D-ala) (middle of chain)  (extracellular space)
   Genes: WP_078644799.1

74. Murein crosslinking transpeptidase 1B:(A2pm->A2pm) (periplasm)
   Two linked disacharide pentapeptide murein units (uncrosslinked, middle of chain) => D-Alanyl-D-alanine + Two disacharide linked murein units, pentapeptide corsslinked tripeptide (A2pm->A2pm) (middle of chain)  (extracellular space)
   Genes: WP_030877987.1

75. Murein D,D-carboxypeptidase (murein5p5p) (periplasm), EC 3.4.16.4
   H2O + Two linked disacharide pentapeptide murein units (uncrosslinked, middle of chain) => D-Alanine + Two linked disacharide pentapeptide and tetrapeptide murein units (uncrosslinked, middle of chain)  (extracellular space)
   Genes: WP_078644799.1

76. Murein D,D-carboxypeptidase (murein5p4p) (periplasm), EC 3.4.16.4
   H2O + Two linked disacharide pentapeptide and tetrapeptide murein units (uncrosslinked, middle of chain) => D-Alanine + Two linked disacharide tetrapeptide murein units (uncrosslinked, middle of chain)  (extracellular space)
   Genes: WP_078644799.1

77. Ethanolamine ammonia-lyase, EC 4.3.1.7
   Ethanolamine => Acetaldehyde + Ammonium  (cytosol)

78. Fatty-acid-CoA ligase (decanoate transport via vectoral Co-A coupling)
   ATP [cytosol] + CoA [cytosol] + Decanoate (n-C10:0) [periplasm] + H+ [periplasm] => AMP [cytosol] + Decanoyl-CoA (n-C10:0CoA) [cytosol] + H+ [cytosol] + Diphosphate [cytosol]
   Genes: WP_030877177.1 or WP_030879785.1 or WP_030885990.1 or WP_030888372.1 or WP_030889399.1 or WP_030891085.1 or WP_030892773.1 or WP_078645437.1

79. Fatty-acid-CoA thioesterase (decanoate), EC 3.1.2.2
   Decanoyl-CoA (n-C10:0CoA) + H2O => CoA + Decanoate (n-C10:0) + H+  (cytosol)
   Genes: WP_048832119.1

80. Fatty-acid-CoA ligase (dodecanoate transport via vectoral Co-A coupling)
   ATP [cytosol] + CoA [cytosol] + Dodecanoate (n-C12:0) [periplasm] + H+ [periplasm] => AMP [cytosol] + Dodecanoyl-CoA (n-C12:0CoA) [cytosol] + H+ [cytosol] + Diphosphate [cytosol]
   Genes: WP_030877177.1 or WP_030879785.1 or WP_030885990.1 or WP_030888372.1 or WP_030889399.1 or WP_030891085.1 or WP_030892773.1 or WP_078645437.1

81. Fatty-acid-CoA thioesterase (dodecanoate), EC 3.1.2.2
   Dodecanoyl-CoA (n-C12:0CoA) + H2O => CoA + Dodecanoate (n-C12:0) + H+  (cytosol)
   Genes: WP_048832119.1

82. Fatty-acid-CoA ligase (tetradecanoate transport via vectoral Co-A coupling)
   ATP [cytosol] + CoA [cytosol] + H+ [periplasm] + Tetradecanoate (n-C14:0) [periplasm] => AMP [cytosol] + H+ [cytosol] + Diphosphate [cytosol] + Tetradecanoyl-CoA (n-C14:0CoA) [cytosol]
   Genes: WP_030877177.1 or WP_030879785.1 or WP_030885990.1 or WP_030888372.1 or WP_030889399.1 or WP_030891085.1 or WP_030892773.1 or WP_078645437.1

83. Fatty-acid-CoA thioesterase (tetradecanoate), EC 3.1.2.2
   H2O + Tetradecanoyl-CoA (n-C14:0CoA) => CoA + H+ + Tetradecanoate (n-C14:0)  (cytosol)
   Genes: WP_030890955.1 or WP_048832119.1

84. Fatty-acid-CoA ligase (tetradecenoate transport via vectoral Co-A coupling)
   ATP [cytosol] + CoA [cytosol] + H+ [periplasm] + Tetradecenoate (n-C14:1) [periplasm] => AMP [cytosol] + H+ [cytosol] + Diphosphate [cytosol] + Tetradecenoyl-CoA (n-C14:1CoA) [cytosol]
   Genes: WP_030877177.1 or WP_030885990.1 or WP_030889399.1 or WP_030891085.1 or WP_030892773.1 or WP_078645437.1

85. Fatty-acid-CoA thioesterase (tetradecenoate)
   H2O + Tetradecenoyl-CoA (n-C14:1CoA) => CoA + H+ + Tetradecenoate (n-C14:1)  (cytosol)
   Genes: WP_048832119.1

86. Fatty-acid-CoA ligase (hexadecanoate transport via vectoral Co-A coupling)
   ATP [cytosol] + CoA [cytosol] + H+ [periplasm] + Hexadecanoate (n-C16:0) [periplasm] => AMP [cytosol] + H+ [cytosol] + Palmitoyl-CoA (n-C16:0CoA) [cytosol] + Diphosphate [cytosol]
   Genes: WP_030877177.1 or WP_030879785.1 or WP_030885990.1 or WP_030888372.1 or WP_030889399.1 or WP_030891085.1 or WP_030892773.1 or WP_078645437.1

87. Fatty-acid-CoA thioesterase (hexadecanoate), EC 3.1.2.22
   H2O + Palmitoyl-CoA (n-C16:0CoA) => CoA + H+ + Hexadecanoate (n-C16:0)  (cytosol)
   Genes: WP_030890955.1 or WP_048832119.1

88. Fatty-acid-CoA ligase (hexadecenoate transport via vectoral Co-A coupling)
   ATP [cytosol] + CoA [cytosol] + H+ [periplasm] + Hexadecenoate (n-C16:1) [periplasm] => AMP [cytosol] + H+ [cytosol] + Hexadecenoyl-CoA (n-C16:1CoA) [cytosol] + Diphosphate [cytosol]
   Genes: WP_030877177.1 or WP_030885990.1 or WP_030889399.1 or WP_030891085.1 or WP_030892773.1 or WP_078645437.1

89. Fatty-acid-CoA thioesterase (hexadecenoate)
   H2O + Hexadecenoyl-CoA (n-C16:1CoA) => CoA + H+ + Hexadecenoate (n-C16:1)  (cytosol)
   Genes: WP_030890955.1 or WP_048832119.1

90. Fatty-acid-CoA ligase (octadecanoate transport via vectoral Co-A coupling)
   ATP [cytosol] + CoA [cytosol] + H+ [periplasm] + Octadecanoate (n-C18:0) [periplasm] => AMP [cytosol] + H+ [cytosol] + Diphosphate [cytosol] + Stearoyl-CoA (n-C18:0CoA) [cytosol]
   Genes: WP_030877177.1 or WP_030885990.1 or WP_030889399.1 or WP_030891085.1 or WP_030892773.1 or WP_078645437.1

91. Fatty-acid-CoA thioesterase (octadecanoate), EC 3.1.2.2
   H2O + Stearoyl-CoA (n-C18:0CoA) => CoA + H+ + Octadecanoate (n-C18:0)  (cytosol)
   Genes: WP_048832119.1

92. Fatty-acid-CoA ligase (octadecenoate transport via vectoral Co-A coupling)
   ATP [cytosol] + CoA [cytosol] + H+ [periplasm] + Octadecenoate (n-C18:1) [periplasm] => AMP [cytosol] + H+ [cytosol] + Octadecenoyl-CoA (n-C18:1CoA) [cytosol] + Diphosphate [cytosol]
   Genes: WP_030877177.1 or WP_030885990.1 or WP_030889399.1 or WP_030891085.1 or WP_030892773.1 or WP_078645437.1

93. Fatty-acid-CoA thioesterase (octadecenoate)
   H2O + Octadecenoyl-CoA (n-C18:1CoA) => CoA + H+ + Octadecenoate (n-C18:1)  (cytosol)
   Genes: WP_048832119.1

94. Fatty-acid-CoA ligase (hexanoate transport via vectoral Co-A coupling)
   ATP [cytosol] + CoA [cytosol] + H+ [periplasm] + Hexanoate (n-C6:0) [periplasm] => AMP [cytosol] + H+ [cytosol] + Hexanoyl-CoA (n-C6:0CoA) [cytosol] + Diphosphate [cytosol]
   Genes: WP_030877177.1 or WP_030879785.1 or WP_030885990.1 or WP_030888372.1 or WP_030889399.1 or WP_030891085.1 or WP_030892773.1 or WP_078645437.1

95. Fatty-acid-CoA thioesterase (hexanoate)
   H2O + Hexanoyl-CoA (n-C6:0CoA) => CoA + H+ + Hexanoate (n-C6:0)  (cytosol)
   Genes: WP_048832119.1

96. Fatty-acid-CoA ligase (octanoate transport via vectoral Co-A coupling)
   ATP [cytosol] + CoA [cytosol] + H+ [periplasm] + Octanoate (n-C8:0) [periplasm] => AMP [cytosol] + H+ [cytosol] + Octanoyl-CoA (n-C8:0CoA) [cytosol] + Diphosphate [cytosol]
   Genes: WP_030877177.1 or WP_030879785.1 or WP_030885990.1 or WP_030888372.1 or WP_030889399.1 or WP_030891085.1 or WP_030892773.1 or WP_078645437.1

97. Fatty-acid-CoA thioesterase (octanoate)
   H2O + Octanoyl-CoA (n-C8:0CoA) => CoA + H+ + Octanoate (n-C8:0)  (cytosol)
   Genes: WP_048832119.1

98. Glucosamine-1-phosphate N-acetyltransferase, EC 2.3.1.157
   Acetyl-CoA + D-Glucosamine 1-phosphate => N-Acetyl-D-glucosamine 1-phosphate + CoA + H+  (cytosol)
   Genes: WP_030888412.1

99. UDP-N-acetylglucosamine diphosphorylase, EC 2.7.7.23
   N-Acetyl-D-glucosamine 1-phosphate + H+ + UTP => Diphosphate + UDP-N-acetyl-D-glucosamine  (cytosol)
   Genes: WP_030888412.1

100. UDP-N-acetylglucosamine 1-carboxyvinyltransferase, EC 2.5.1.7
   Phosphoenolpyruvate + UDP-N-acetyl-D-glucosamine => Phosphate + UDP-N-acetyl-3-O-(1-carboxyvinyl)-D-glucosamine  (cytosol)
   Genes: WP_030875043.1 or WP_030883966.1

101. UDP-N-acetylenolpyruvoylglucosamine reductase, EC 1.3.1.98
   H+ + NADPH + UDP-N-acetyl-3-O-(1-carboxyvinyl)-D-glucosamine => NADP+ + UDP-N-acetylmuramate  (cytosol)
   Genes: WP_030883163.1

102. UDP-N-acetylmuramoyl-L-alanine synthetase, EC 6.3.2.8
   L-Alanine + ATP + UDP-N-acetylmuramate => ADP + H+ + Phosphate + UDP-N-acetylmuramoyl-L-alanine  (cytosol)
   Genes: WP_030887753.1

103. UDP-N-acetylmuramoyl-L-alanyl-D-glutamate synthetase, EC 6.3.2.9
   ATP + D-Glutamate + UDP-N-acetylmuramoyl-L-alanine => ADP + H+ + Phosphate + UDP-N-acetylmuramoyl-L-alanyl-D-glutamate  (cytosol)
   Genes: WP_037965401.1

104. UDP-N-acetylmuramoyl-L-alanyl-D-glutamyl-meso-2,6-diaminopimelate synthetase, EC 6.3.2.13
   Meso-2,6-Diaminoheptanedioate + ATP + UDP-N-acetylmuramoyl-L-alanyl-D-glutamate => ADP + H+ + Phosphate + UDP-N-acetylmuramoyl-L-alanyl-D-gamma-glutamyl-meso-2,6-diaminopimelate  (cytosol)
   Genes: WP_030874217.1 or WP_030883566.1

105. Alpha-D-glucose cytidylyltransferase, EC 2.7.7.33
   CTP + D-Glucose 1-phosphate + H+ <=> Diphosphate + CDP-glucose  (cytosol)

106. CDP glucose 4 6 dehydratase, EC 4.2.1.45
   CDP-glucose => H2O + CDP-4-dehydro-6-deoxy-D-glucose  (cytosol)

107. CDP 4 dehydro 6 deoxyglucose reductase
   H+ + NADH + CDP-4-dehydro-6-deoxy-D-glucose => H2O + NAD+ + CDP-4-dehydro-3-6-dideoxy-D-glucose  (cytosol)

108. CDP abequose synthase
   H+ + NADH + CDP-4-dehydro-3-6-dideoxy-D-glucose => NAD+ + CDP-abequose  (cytosol)

109. Abequosyl transferase
   CDP-abequose + Undecaprenyl diphosphate galactose-rhamnose-mannose => CDP + H+ + Undecaprenyl diphosphate galactose-rhamnose-mannose-abequose  (cytosol)

110. O-antigen Acetyl-Transferase
   Acetyl-CoA + Undecaprenyl diphosphate galactose-rhamnose-mannose-abequose => CoA + Undecaprenyl diphosphate galactose-rhamnose-mannose-abequose-acetyl  (cytosol)

111. Glucose-1-phosphate thymidylyltransferase, EC 2.7.7.24
   DTTP + D-Glucose 1-phosphate + H+ => DTDPglucose + Diphosphate  (cytosol)

112. DTDPglucose 4,6-dehydratase, EC 4.2.1.46
   DTDPglucose => DTDP-4-dehydro-6-deoxy-D-glucose + H2O  (cytosol)
   Genes: WP_030875760.1 or WP_030876546.1 or WP_030878142.1 or WP_030891636.1 or WP_030892629.1

113. DTDP-4-dehydrorhamnose 3,5-epimerase, EC 5.1.3.13
   DTDP-4-dehydro-6-deoxy-D-glucose => DTDP-4-dehydro-6-deoxy-L-mannose  (cytosol)
   Genes: WP_078645728.1

114. DTDP-4-dehydrorhamnose reductase, EC 1.1.1.133
   DTDP-4-dehydro-6-deoxy-L-mannose + H+ + NADPH => DTDP-L-rhamnose + NADP+  (cytosol)
   Genes: WP_030891633.1

115. Rhamnosyl transferase
   DTDP-L-rhamnose + Undecaprenyl diphosphate galactose => DTDP + H+ + Undecaprenyl diphosphate galactose-rhamnose  (cytosol)

116. Mannosyl transferase
   GDP-D-mannose + Undecaprenyl diphosphate galactose-rhamnose => GDP + H+ + Undecaprenyl diphosphate galactose-rhamnose-mannose  (cytosol)

117. UTP-glucose-1-phosphate uridylyltransferase (irreversible), EC 2.7.7.9
   D-Glucose 1-phosphate + H+ + UTP => Diphosphate + UDPglucose  (cytosol)
   Genes: WP_030891638.1 or WP_030891831.1

118. UDPglucose 6-dehydrogenase, EC 1.1.1.22
   H2O + 2 NAD+ + UDPglucose => 3 H+ + 2 NADH + UDP-D-glucuronate  (cytosol)
   Genes: WP_030887545.1 or WP_030890940.1

119. Glutamine-fructose-6-phosphate transaminase, EC 2.6.1.16
   D-Fructose 6-phosphate + L-Glutamine => D-Glucosamine 6-phosphate + L-Glutamate  (cytosol)
   Genes: WP_030875435.1 or WP_030878649.1 or WP_030890649.1

120. Phosphoglucosamine mutase, EC 5.4.2.10
   D-Glucosamine 1-phosphate <=> D-Glucosamine 6-phosphate  (cytosol)

121. Glutamate racemase, EC 5.1.1.3
   D-Glutamate <=> L-Glutamate  (cytosol)
   Genes: WP_030882998.1

122. Mannose-1-phosphate guanylyltransferase (GDP), EC 2.7.7.22
   GDP + H+ + D-Mannose 1-phosphate => GDP-D-mannose + Phosphate  (cytosol)
   Genes: WP_030890971.1

123. GDP-mannose mannosyl hydrolase
   GDP-D-mannose + H2O => GDP + H+ + D-Mannose  (cytosol)

124. Murein D,D-carboxypeptidase (murein5p3p) (periplasm), EC 3.4.16.4
   H2O + Two linked disacharide pentapeptide and tripeptide murein units (uncrosslinked, middle of chain) => D-Alanine + Two linked disacharide tetrapeptide and tripeptide murein units (uncrosslinked, middle of chain)  (extracellular space)
   Genes: WP_078644799.1

125. Myo-inositol 1-phosphatase, EC 3.1.3.25
   H2O + 1D-myo-Inositol 1-phosphate => Myo-Inositol + Phosphate  (cytosol)
   Genes: WP_030874682.1 or WP_030878553.1 or WP_030884316.1 or WP_048832450.1 or WP_048832555.1

126. Undecaprenyl-diphosphatase
   H2O + Undecaprenyl diphosphate => H+ + Phosphate + Undecaprenyl phosphate  (cytosol)
   Genes: WP_030874424.1 or WP_030892291.1

127. Undecaprenol-phosphate galactosephosphotransferase
   2 H+ + Undecaprenyl phosphate + UDPgalactose => UMP + Undecaprenyl diphosphate galactose  (cytosol)

Genes: WP_030874489.1, WP_030876125.1, WP_030879790.1, WP_030884152.1, WP_030887518.1, WP_030876440.1, WP_030885444.1, WP_048832186.1, WP_048831477.1, WP_078643558.1, WP_030878858.1, WP_030884848.1, WP_078644969.1, WP_030879898.1, WP_030883169.1, WP_048831829.1, WP_048832119.1, WP_030890955.1, WP_030877177.1, WP_030879785.1, WP_030885990.1, WP_030888372.1, WP_030889399.1, WP_030891085.1, WP_030892773.1, WP_078645437.1, WP_030888412.1, WP_030891638.1, WP_030891831.1, WP_030875435.1, WP_030878649.1, WP_030890649.1, WP_030882998.1, WP_030890971.1, WP_030877987.1, WP_078644799.1, WP_030874682.1, WP_030878553.1, WP_030884316.1, WP_048832450.1, WP_048832555.1, WP_030883560.1, WP_078645728.1, WP_030891633.1, WP_030875760.1, WP_030876546.1, WP_030878142.1, WP_030891636.1, WP_030892629.1, WP_030874217.1, WP_030883566.1, WP_030874891.1, WP_030875043.1, WP_030883966.1, WP_030883548.1, WP_037965401.1, WP_030887753.1, WP_030883163.1, WP_030874424.1, WP_030892291.1, WP_030887545.1, WP_030890940.1, WP_030883562.1

Subsystem: Cell Envelope Biosynthesis